Coenzyme A biosynthesis in Oceanithermus profundus DSM 14977

Class: Cofactor biosynthesis. Proteins placed by automatic annotation (unreviewed entries).

Sub-pathway: CoA from (R)-pantothenate
Step 1 of 5: pantothenate kinase (EC 2.7.1.33). Genes: coaX (Ocepr_1406, E4U932)
  (R)-pantothenate + ATP = (R)-4'-phosphopantothenate + ADP + H(+) [RHEA:16373]
Step 3 of 5: phosphopantothenoylcysteine decarboxylase (EC 4.1.1.36); phosphopantothenate--cysteine ligase (CTP) (EC 6.3.2.5). Genes: coaBC (Ocepr_1490, E4U9B5)
  N-[(R)-4-phosphopantothenoyl]-L-cysteine + H(+) = (R)-4'-phosphopantetheine + CO2 [RHEA:16793]
  (R)-4'-phosphopantothenate + L-cysteine + CTP = N-[(R)-4-phosphopantothenoyl]-L-cysteine + CMP + diphosphate + H(+) [RHEA:19397]
Step 4 of 5: pantetheine-phosphate adenylyltransferase (EC 2.7.7.3). Genes: coaD (Ocepr_1251, E4U8M8)
  (R)-4'-phosphopantetheine + ATP + H(+) = 3'-dephospho-CoA + diphosphate [RHEA:19801]
Step 5 of 5: dephospho-CoA kinase (EC 2.7.1.24). Genes: coaE (Ocepr_1084, E4U7U2)
  3'-dephospho-CoA + ATP = ADP + CoA + H(+) [RHEA:18245]
